Organism: Lupinus albus
Source: MapMan bin assignment (PLAZA 5.0)

Component (1):
Lalb_Chr13g0300001

Component (1):
Lalb_Chr24g0393341

MapMan bin: RNA processing > RNA modification > adenosine deamination > TAD2-TAD3 tRNA adenosine deaminase complex
Identifier: 16.5.1.2
Parent bin: RNA processing > RNA modification > adenosine deamination
Child terms with annotated genes: RNA processing > RNA modification > adenosine deamination > TAD2-TAD3 tRNA adenosine deaminase complex > component TAD2 (1); RNA processing > RNA modification > adenosine deamination > TAD2-TAD3 tRNA adenosine deaminase complex > component TAD3 (1)
